RNA polymerase - Candidatus Thiodictyon syntrophicum
KEGG pathway tsy03020
Organism: Candidatus Thiodictyon syntrophicum (Prokaryotes > Bacteria > other Gammaproteobacteria > Thiodictyon)
The steps and any description are KEGG's general ones. This genome's genes are matched to them by orthology.
Only part of this genome's gene assignments is listed here.
Class: Genetic Information Processing > Transcription

[Genes]
- THSYN_23635: DNA-directed RNA polymerase subunit alpha [K03040; EC 2.7.7.6]
- THSYN_05665: DNA-directed RNA polymerase subunit beta [K03043; EC 2.7.7.6]
- THSYN_05670: DNA-directed RNA polymerase subunit beta' [K03046; EC 2.7.7.6]
- THSYN_24715: DNA-directed RNA polymerase subunit omega [K03060; EC 2.7.7.6]
